Organism: Agromyces agglutinans. Proteins placed by automatic annotation (unreviewed entries).

Sub-pathway: (S)-malate from isocitrate
Step 2 of 2: malate synthase (EC 2.3.3.9). Genes: aceB (GE115_06220, A0A6I2FEG8)
  glyoxylate + acetyl-CoA + H2O = (S)-malate + CoA + H(+) [RHEA:18181]

Pathway: glyoxylate cycle (carbohydrate metabolism) in Agromyces agglutinans.
